One subsystem of 2589786.3 (emmamglass/ProbioticsAndWomensHealth), a genome-scale metabolic model of Streptococcus shenyangsis: 9 reactions and 12 genes.
The model file names no subsystems; reactions are grouped by the subsystem or pathway that their identifiers have in BiGG, VMH, KEGG or MetaCyc, so a group may be only a fragment of its pathway.
Identifiers like spn:SP_0722 are KEGG genes, often of other species, which seem to stand in for this genome's matching genes.

1. Thiamin Hydrolase, EC 3.5.99.2
   Toxopyrimidine + 4-Methyl-5--2-hydroxyethyl-thiazole => Thiamin + H2O  (cytosol)
   Genes: spn:SP_0722 or sgw:D7D53_01850

2. Thiamine Pyrophosphokinase, EC 2.7.6.2
   ATP + Thiamin <=> AMP + TPP + H+  (cytosol)
   Genes: spx:SPG_1883

3. Thiamin Diphosphate Phosphohydrolase, EC 3.6.1.15
   TPP + H2O <=> Phosphate + H+ + Thiamine phosphate  (cytosol)
   Genes: psuu:Psuf_007680 or sct:SCAT_4076 or sgw:D7D53_07655

4. Rxnqt-4191.D, EC 3.1.3.-, 3.1.3.100, 3.1.3.2
   Thiamine phosphate + H2O => Phosphate + H+ + Thiamin  (cytosol)
   Genes: psuu:Psuf_007680 or sct:SCAT_4076 or sgw:D7D53_07655

5. Tmp-Ppase, EC 2.5.1.3
   4-Methyl-5--2-phosphoethyl-thiazole + H+ + 4-Amino-2-methyl-5-diphosphomethylpyrimidine <=> PPi + Thiamine phosphate  (cytosol)
   Genes: sgw:D7D53_01860 or sgw:D7D53_01895

6. ATP:thiamine phosphotransferase, EC 2.7.1.89
   ADP + Thiamine phosphate => ATP + Thiamin  (cytosol)
   Genes: zal:AZF00_06200

7. Hydroxymethylpyrimidine Kinase (Phosphorylating), EC 2.7.1.49
   ATP + Toxopyrimidine <=> ADP + H+ + 4-Amino-5-phosphomethyl-2-methylpyrimidine  (cytosol)
   Genes: sgw:D7D53_01900

8. Hydroxymethylpyrimidine Phosphokinase, EC 2.7.4.7
   4-Amino-5-phosphomethyl-2-methylpyrimidine + ATP <=> 4-Amino-2-methyl-5-diphosphomethylpyrimidine + ADP  (cytosol)
   Genes: sgw:D7D53_01900

9. Hydroxyethylthiazole Kinase, EC 2.7.1.50
   ATP + 4-Methyl-5--2-hydroxyethyl-thiazole <=> ADP + H+ + 4-Methyl-5--2-phosphoethyl-thiazole  (cytosol)
   Genes: spd:SPD_0623 or snp:SPAP_0700

Genes: spn:SP_0722, sgw:D7D53_01850, sgw:D7D53_01900, psuu:Psuf_007680, sct:SCAT_4076, sgw:D7D53_07655, sgw:D7D53_01860, sgw:D7D53_01895, spd:SPD_0623, snp:SPAP_0700, zal:AZF00_06200, spx:SPG_1883

Subsystem: Thiamine metabolism